L-lysine biosynthesis via DAP pathway in Flavobacterium hercynium

Class: Amino-acid biosynthesis. Proteins placed by automatic annotation (unreviewed entries).

Sub-pathway: (S)-tetrahydrodipicolinate from L-aspartate
Step 1 of 4: aspartate kinase (EC 2.7.2.4). Genes: B0A66_11045 (A0A226HE04)
  L-aspartate + ATP = 4-phospho-L-aspartate + ADP [RHEA:23776]
Step 1 of 4: aspartate kinase (EC 2.7.2.4); homoserine dehydrogenase (EC 1.1.1.3). Genes: B0A66_09140 (A0A226HF73)
  L-aspartate + ATP = 4-phospho-L-aspartate + ADP [RHEA:23776]
  L-homoserine + NAD(+) = L-aspartate 4-semialdehyde + NADH + H(+) [RHEA:15757]
  L-homoserine + NADP(+) = L-aspartate 4-semialdehyde + NADPH + H(+) [RHEA:15761]
Step 1 of 4: aspartate kinase (EC 2.7.2.4); homoserine dehydrogenase (EC 1.1.1.3). Genes: B0A66_20905 (A0A226GRF6)
  L-aspartate + ATP = 4-phospho-L-aspartate + ADP [RHEA:23776]
  L-homoserine + NADP(+) = L-aspartate 4-semialdehyde + NADPH + H(+) [RHEA:15761]
  L-homoserine + NAD(+) = L-aspartate 4-semialdehyde + NADH + H(+) [RHEA:15757]
Step 2 of 4: aspartate-semialdehyde dehydrogenase (EC 1.2.1.11). Genes: asd (B0A66_08320, A0A226HF98)
  L-aspartate 4-semialdehyde + phosphate + NADP(+) = 4-phospho-L-aspartate + NADPH + H(+) [RHEA:24284]
Step 3 of 4: 4-hydroxy-tetrahydrodipicolinate synthase (EC 4.3.3.7). Genes: dapA (B0A66_11285, A0A226HBC4)
  L-aspartate 4-semialdehyde + pyruvate = (2S,4S)-4-hydroxy-2,3,4,5-tetrahydrodipicolinate + H2O + H(+) [RHEA:34171]
Step 4 of 4: 4-hydroxy-tetrahydrodipicolinate reductase (EC 1.17.1.8). Genes: dapB (B0A66_09420, A0A226HEB6)
  (S)-2,3,4,5-tetrahydrodipicolinate + NAD(+) + H2O = (2S,4S)-4-hydroxy-2,3,4,5-tetrahydrodipicolinate + NADH + H(+) [RHEA:35323]
  (S)-2,3,4,5-tetrahydrodipicolinate + NADP(+) + H2O = (2S,4S)-4-hydroxy-2,3,4,5-tetrahydrodipicolinate + NADPH + H(+) [RHEA:35331]

Sub-pathway: DL-2,6-diaminopimelate from LL-2,6-diaminopimelate
Step 1 of 1: diaminopimelate epimerase (EC 5.1.1.7). Genes: dapF (B0A66_20405, A0A226GSG7)
  (2S,6S)-2,6-diaminopimelate = meso-2,6-diaminopimelate [RHEA:15393]

Sub-pathway: L-lysine from DL-2,6-diaminopimelate
Step 1 of 1: diaminopimelate decarboxylase (EC 4.1.1.20). Genes: lysA (B0A66_16890, A0A226H0C2)
  meso-2,6-diaminopimelate + H(+) = L-lysine + CO2 [RHEA:15101]
